Organism: Bartonella rochalimae ATCC BAA-1498. Proteins placed by automatic annotation (unreviewed entries).

Sub-pathway: glutathione from L-cysteine and L-glutamate
Step 2 of 2: glutathione synthase (EC 6.3.2.3). Genes: gshB (O99_00094, E6YK51)
  gamma-L-glutamyl-L-cysteine + glycine + ATP = glutathione + ADP + phosphate + H(+) [RHEA:13557]

Pathway: glutathione biosynthesis (sulfur metabolism) in Bartonella rochalimae ATCC BAA-1498.
